Organism: Setaria italica
Source: MapMan bin assignment (PLAZA 5.0)

Regulatory protein (3):
Seita.5G060500, Seita.9G153900, Seita.3G387800

Transcription factor (1):
Seita.9G115900

Homolog pairing factor (1):
Seita.2G266300

Chromosome axis protein (1):
Seita.9G258800

Chromosome axis protein (2):
Seita.2G099800, Seita.9G020200

MapMan bin: Cell cycle organisation > mitosis and meiosis > meiotic recombination > meiotic initiation
Identifier: 13.3.5.1
Parent bin: Cell cycle organisation > mitosis and meiosis > meiotic recombination
Child terms with annotated genes: Cell cycle organisation > mitosis and meiosis > meiotic recombination > meiotic initiation > regulatory protein (DYAD/SWI1) (3); Cell cycle organisation > mitosis and meiosis > meiotic recombination > meiotic initiation > transcription factor (MMD1/DUET) (1); Cell cycle organisation > mitosis and meiosis > meiotic recombination > meiotic initiation > homolog pairing factor (ASY1) (1); Cell cycle organisation > mitosis and meiosis > meiotic recombination > meiotic initiation > chromosome axis protein (ASY3) (1); Cell cycle organisation > mitosis and meiosis > meiotic recombination > meiotic initiation > chromosome axis protein (ASY4) (2)
